Organism: Pannonibacter tanglangensis. Proteins placed by automatic annotation (unreviewed entries).

Sub-pathway: 4-methyl-5-(2-phosphoethyl)-thiazole from 5-(2-hydroxyethyl)-4-methylthiazole
Step 1 of 1: hydroxyethylthiazole kinase (EC 2.7.1.50). Genes: thiM (GWI72_02465, A0A7X5EZS5), thiM (GWI72_11570, A0A7X5F349)
  5-(2-hydroxyethyl)-4-methylthiazole + ATP = 4-methyl-5-(2-phosphooxyethyl)-thiazole + ADP + H(+) [RHEA:24212]

Sub-pathway: thiamine phosphate from 4-amino-2-methyl-5-diphosphomethylpyrimidine and 4-methyl-5-(2-phosphoethyl)-thiazole
Step 1 of 1: thiamine phosphate synthase (EC 2.5.1.3). Genes: thiE (GWI72_03770, A0A7X5F229)
  4-methyl-5-(2-phosphooxyethyl)-thiazole + 4-amino-2-methyl-5-(diphosphooxymethyl)pyrimidine + H(+) = thiamine phosphate + diphosphate [RHEA:22328]
  2-[(2R,5Z)-2-carboxy-4-methylthiazol-5(2H)-ylidene]ethyl phosphate + 4-amino-2-methyl-5-(diphosphooxymethyl)pyrimidine + 2 H(+) = thiamine phosphate + CO2 + diphosphate [RHEA:47844]
  2-(2-carboxy-4-methylthiazol-5-yl)ethyl phosphate + 4-amino-2-methyl-5-(diphosphooxymethyl)pyrimidine + 2 H(+) = thiamine phosphate + CO2 + diphosphate [RHEA:47848]
Step 1 of 1: thiamine phosphate synthase (EC 2.5.1.3). Genes: thiE (GWI72_11575, A0A7X5F373)
  2-[(2R,5Z)-2-carboxy-4-methylthiazol-5(2H)-ylidene]ethyl phosphate + 4-amino-2-methyl-5-(diphosphooxymethyl)pyrimidine + 2 H(+) = thiamine phosphate + CO2 + diphosphate [RHEA:47844]
  2-(2-carboxy-4-methylthiazol-5-yl)ethyl phosphate + 4-amino-2-methyl-5-(diphosphooxymethyl)pyrimidine + 2 H(+) = thiamine phosphate + CO2 + diphosphate [RHEA:47848]
  4-methyl-5-(2-phosphooxyethyl)-thiazole + 4-amino-2-methyl-5-(diphosphooxymethyl)pyrimidine + H(+) = thiamine phosphate + diphosphate [RHEA:22328]

Sub-pathway: thiamine diphosphate from thiamine phosphate
Step 1 of 1: thiamine-phosphate kinase (EC 2.7.4.16). Genes: thiL (GWI72_07855, A0A7X5F3M2)
  thiamine phosphate + ATP = thiamine diphosphate + ADP [RHEA:15913]

Not placed at a step:
Member: aminopyrimidine aminohydrolase (EC 3.5.99.2). Genes: tenA (GWI72_06445, A0A7X5F181), GWI72_19230 (A0A7X5JBE5)
  4-amino-5-aminomethyl-2-methylpyrimidine + H2O = 4-amino-5-hydroxymethyl-2-methylpyrimidine + NH4(+) [RHEA:31799]
  thiamine + H2O = 5-(2-hydroxyethyl)-4-methylthiazole + 4-amino-5-hydroxymethyl-2-methylpyrimidine + H(+) [RHEA:17509]
Other members. Genes: thiD (GWI72_02470, A0A7X5J7T9)

Pathway: thiamine diphosphate biosynthesis (cofactor biosynthesis) in Pannonibacter tanglangensis.
